EMBL GEMs Desulfovibrio hydrothermalis AM13 DSM 14728: genome-scale metabolic model of Desulfovibrio hydrothermalis AM13 DSM 14728
Built automatically with CarveMe from the RefSeq genome (Machado et al. 2018, PMID 30192979).

The model has 1426 reactions, 1064 metabolites and 716 genes. Metabolites by compartment: cytosol 772, periplasm 173, extracellular space 119.
The model file names no subsystems; reactions are grouped by the subsystem or pathway that their identifiers have in BiGG, VMH, KEGG or MetaCyc, so a group may be only a fragment of its pathway.

Subsystems (reactions, genes):
- Exchange and demand reactions: 123, 0
- Glycerophospholipid metabolism: 118, 17
- Cell Envelope Biosynthesis: 117, 47
- Cofactor and Prosthetic Group Biosynthesis: 111, 85
- Transport, Inner Membrane: 87, 58
- Nucleotide Salvage Pathway: 85, 54
- Lipopolysaccharide Biosynthesis / Recycling: 69, 30
- Alternate Carbon Metabolism: 62, 67
- Transport, Outer Membrane Porin: 57, 3
- Transport: 42, 60
- Membrane Lipid Metabolism: 32, 11
- Arginine and proline metabolism: 31, 26
- Murein Recycling: 29, 15
- Inorganic Ion Transport and Metabolism: 29, 17
- Transport, extracellular: 27, 22
- Purine and Pyrimidine Biosynthesis: 24, 25
- Tyrosine, Tryptophan, and Phenylalanine Metabolism: 22, 31
- Transport, Outer Membrane: 20, 3
- Glycolysis / Gluconeogenesis: 19, 32
- Methionine Metabolism: 17, 11
- Valine, leucine, and isoleucine metabolism: 16, 16
- Reactions with no subsystem: 16, 13
- Amino acids and related molecules: 15, 10
- Threonine and Lysine Metabolism: 13, 12
- PHAs Metabolism: 10, 1
- Amino Acid Metabolism: 10, 9
- Murein Biosynthesis: 10, 7
- Cysteine Metabolism: 10, 17
- Folate Metabolism: 10, 9
- Histidine metabolism: 10, 10
- Pyruvate metabolism: 8, 17
- Alanine and Aspartate Metabolism: 8, 17
- Glycine and Serine Metabolism: 8, 9
- Citric Acid Cycle: 7, 7
- Vitamins and Cofactor Biosynthesis: 7, 7
- Fatty Acid Metabolism: 7, 0
- Pentose phosphate pathway: 7, 10
- Glutamate metabolism: 7, 12
- 4 hydroxyphenylacetate catabolism: 6, 1
- Energy Metabolism: 6, 10
- NAD Metabolism: 5, 3
- Nucleotide Metabolism: 4, 4
- Sulfur metabolism: 4, 3
- Pyrimidine metabolism: 4, 3
- Aromatic Compounds Degradation, B Ketoadipate pathway: 4, 1
- Central Metabolism: 4, 7
- Glycine, serine, alanine, and threonine metabolism: 4, 5
- Oxidative Phosphorylation: 4, 7
- Anaplerotic Reactions: 4, 5
- Nitrogen metabolism: 4, 3
- Riboflavin metabolism: 3, 2
- Butanoate metabolism: 3, 3
- Folate biosynthesis: 3, 2
- Pyrimidine catabolism: 3, 3
- Fatty acid activation: 3, 3
- Fructose and mannose metabolism: 3, 3
- TCA cycle: 3, 7
- Nucleotides and nucleic acids: 2, 1
- Tyrosine metabolism: 2, 1
- Nucleotides: 2, 2
- Purine synthesis: 2, 1
- Tryptophan metabolism: 2, 4
- Aromatic Compound degradation: 2, 0
- Glyoxylate and dicarboxylate metabolism: 2, 1
- Methylglyoxal Metabolism: 2, 2
- Calvin cycle/Pentose phosphate pathway: 2, 1
- Biomass and maintenance functions: 2, 3
- Gluconeogenesis: 2, 0
- Urea cycle and metabolism of amino groups: 1, 0
- Carbohydrate Metabolism: 1, 1
- Propanoate metabolism: 1, 1
- Alternate Carbon, Butanediol Metabolism: 1, 0
- Thiamine metabolism: 1, 1
- Stickland Reaction: 1, 1
- Ubiquinone Biosynthesis: 1, 1
- Urea cycle/amino group metabolism: 1, 1
- Fatty Acid Degradation: 1, 3
- Respiratory chain: 1, 0
- Methane metabolism: 1, 2
- Wood Ljungadhl Pathway: 1, 1
- Photosynthesis: 1, 0
- Glycine, serine and threonine metabolism: 1, 0
- One carbon pool by folate: 1, 1
- Membrane Metabolism: 1, 0
- Other Amino Acid Metabolism: 1, 0
- Putative Transporters: 1, 0
- Channel-type facilitator: 1, 2
- Starch and sucrose metabolism: 1, 1
- Nitrite metabolism: 1, 1
- Glutathione metabolism: 1, 1
- Vitamin B6 metabolism: 1, 1
- Secondary transporters: 1, 0
- Glycogen and sucrose metabolism: 1, 1
- SUCC transport: 1, 1
- Lipopolysaccharide biosynthesis: 1, 0
- ATP-driven transport: 1, 5
- Aminosugar metabolism: 1, 2
- Aromatic Compounds Degradation, Toluene Pathway: 1, 0

Biomass reaction Biomass reaction: 0.000215957 10-Formyltetrahydrofolate + 0.497466 L-Alanine + 0.000215957 S-Adenosyl-L-methionine + 0.286451 L-Arginine + 0.233442 L-Asparagine + 0.233442 L-Aspartate + 52.4155 ATP + 0.00504062 Calcium + 0.00504062 Chloride + 0.000557809 Coenzyme A + 9.68419e-05 Co2+ + 0.129292 CTP + 0.000686609 Cu2+ + 0.0886878 L-Cysteine + 0.0253397 DATP + 0.0261638 DCTP + 0.0261638 DGTP + 0.0253397 DTTP + 0.000215957 Flavin adenine dinucleotide oxidized + 0.00650293 Fe2+ + 0.00756142 Fe3+ + 0.254849 L-Glutamine + 0.254849 L-Glutamate + 0.59329 Glycine + 0.208303 GTP + 47.0666 H2O + 0.0917461 L-Histidine + 0.281354 L-Isoleucine + 0.189029 Potassium + 0.436303 L-Leucine + 0.332324 L-Lysine + 0.148832 L-Methionine + 0.00840103 Magnesium + 0.000215957 5,10-Methylenetetrahydrofolate + 0.000669178 Mn2+ + 9.68419e-05 Menaquinol 8 + 0.00177318 Nicotinamide adenine dinucleotide + 0.000432883 Nicotinamide adenine dinucleotide phosphate + 0.179414 L-Phenylalanine + 0.214074 L-Proline + 0.000215957 Pyridoxal 5'-phosphate + 0.000215957 Riboflavin + 0.208977 L-Serine + 0.004201 Sulfate + 0.000215957 5,6,7,8-Tetrahydrofolate + 0.000215957 Thiamine diphosphate + 0.245675 L-Threonine + 0.0550478 L-Tryptophan + 0.133541 L-Tyrosine + 0.0968419 Undecaprenyl-diphospho-N-acetylmuramoyl-(N-acetylglucosamine)-L-ala-D-glu-meso-2,6-diaminopimeloyl-D-ala-D-ala + 0.139553 UTP + 0.409798 L-Valine + 0.000330231 Zinc => 52.2462 ADP + 52.2462 H+ + 52.242 Phosphate + 0.749462 Diphosphate